Alpha-ribazole biosynthesis in Agrobacterium tumefaciens

Class: Nucleoside biosynthesis. Proteins placed by automatic annotation (unreviewed entries).

Sub-pathway: alpha-ribazole from 5,6-dimethylbenzimidazole
Step 1 of 2: nicotinate-nucleotide--dimethylbenzimidazole phosphoribosyltransferase (EC 2.4.2.21). Genes: cobT (RU07_19500, A0A0D0KIY1)
  5,6-dimethylbenzimidazole + nicotinate beta-D-ribonucleotide = alpha-ribazole 5'-phosphate + nicotinate + H(+) [RHEA:11196]
